Cell wall organisation > pectin > rhamnogalacturonan I > biosynthesis > rhamnosyltransferase
Punica granatum, MapMan bin assignment (PLAZA 5.0)

Identifier: 21.3.2.1.1
Parent bin: Cell wall organisation > pectin > rhamnogalacturonan I > biosynthesis

Genes assigned to this bin (5):
- PGR083G2551
- PGR044G2595
- PGR102G0979
- PGR119G2387
- PGR042G0546
